Valine, leucine, and isoleucine metabolism in Blautia luti ERR1022471
Subsystem of AGORA2 Blautia luti ERR1022471, a genome-scale metabolic model of Blautia luti ERR1022471, version 2.01. It holds 20 reactions and 15 genes.

reaction | equation | compartment | EC | gene rule | PMID
23DHMPO: (R)-2,3-Dihydroxy-3-methylpentanoate:NADP+ oxidoreductase | (R)-2,3-Dihydroxy-3-methylpentanoate + NADP+ ⇌ (R)-3-Hydroxy-3-methyl-2-oxopentanoate + H+ + NADPH | cytosol | 1.1.1.86 | ERR1022471.contigs.RAST.CDS.3258 | -
2AHBUTI: (S)-2-Aceto-2-hydroxybutanoate isomerase | (S)-2-Aceto-2-hydroxybutanoate ⇌ (R)-3-Hydroxy-3-methyl-2-oxopentanoate | cytosol | 1.1.1.86, 5.4.99.3 | ERR1022471.contigs.RAST.CDS.3258 | -
DHAD1: dihydroxy-acid dehydratase (2,3-dihydroxy-3-methylbutanoate) | (R)-2,3-Dihydroxy-3-methylbutanoate → 3-methyl-2-oxobutanoate + H2O | cytosol | 4.2.1.9 | ERR1022471.contigs.RAST.CDS.4221 | -
3MOBS: 3-methyl-2-oxobutanoate synthase | 3-Carboxy-3-hydroxy-4-methylpentanoate + CoA + H+ ⇌ 3-methyl-2-oxobutanoate + Acetyl-CoA + H2O | cytosol | 2.3.3.13, 4.1.3.12 | ERR1022471.contigs.RAST.CDS.263 | -
VALTA: Valine Transaminase | 2-Oxoglutarate + L-valine ⇌ 3-methyl-2-oxobutanoate + L-glutamate | cytosol | 2.6.1.42, 2.6.1.6 | ERR1022471.contigs.RAST.CDS.2935 | -
ILETA: Isoleucine Transaminase | 2-Oxoglutarate + L-isoleucine ⇌ 3-methyl-2-oxopentanoate + L-glutamate | cytosol | 2.6.1.42 | ERR1022471.contigs.RAST.CDS.2935 | -
OIVD3: 2-oxoisovalerate dehydrogenase (acylating; 3-methyl-2-oxopentanoate) | 3-methyl-2-oxopentanoate + CoA + NAD+ → 2-methylbutanoyl-CoA(4-) + CO2 + NADH | cytosol | 1.2.1.25 | - | -
LEUTA: Leucine Transaminase | 2-Oxoglutarate + L-leucine ⇌ 4-methyl-2-oxopentanoate + L-glutamate | cytosol | 2.6.1.42, 2.6.1.6, 2.6.1.67 | ERR1022471.contigs.RAST.CDS.2935 | -
OIVD1r: 2-oxoisovalerate dehydrogenase (acylating; 4-methyl-2-oxopentaoate) | 4-methyl-2-oxopentanoate + CoA + NAD+ ⇌ CO2 + Isovaleryl-CoA + NADH | cytosol | 1.2.1.25 | - | -
DHAD2: Dihydroxy-acid dehydratase (2,3-dihydroxy-3-methylpentanoate) | (R)-2,3-Dihydroxy-3-methylpentanoate → 3-methyl-2-oxopentanoate + H2O | cytosol | 4.2.1.9 | ERR1022471.contigs.RAST.CDS.4221 | -
IPMDr: 3-isopropylmalate dehydrogenase (EC 1.1.1.85) | 3-Carboxy-2-hydroxy-4-methylpentanoate + NAD+ ⇌ 3-Carboxy-4-methyl-2-oxopentanoate + H+ + NADH | cytosol | 1.1.1.85 | ERR1022471.contigs.RAST.CDS.4222 | -
IPPMIa: 3-isopropylmalate dehydratase | 3-Carboxy-2-hydroxy-4-methylpentanoate ⇌ 2-Isopropylmaleate + H2O | cytosol | 4.2.1.33 | (ERR1022471.contigs.RAST.CDS.1099 or ERR1022471.contigs.RAST.CDS.1097) or (ERR1022471.contigs.RAST.CDS.1098 or ERR1022471.contigs.RAST.CDS.1096) or ((ERR1022471.contigs.RAST.CDS.1098 or ERR1022471.contigs.RAST.CDS.1096) and (ERR1022471.contigs.RAST.CDS.1097 or ERR1022471.contigs.RAST.CDS.1099)) | -
IPPMIb: 2-isopropylmalate hydratase | 2-Isopropylmaleate + H2O ⇌ 3-Carboxy-3-hydroxy-4-methylpentanoate | cytosol | 4.2.1.33 | (ERR1022471.contigs.RAST.CDS.1099 or ERR1022471.contigs.RAST.CDS.1097) or (ERR1022471.contigs.RAST.CDS.1096 or ERR1022471.contigs.RAST.CDS.1098) or ((ERR1022471.contigs.RAST.CDS.1097 or ERR1022471.contigs.RAST.CDS.1099) and (ERR1022471.contigs.RAST.CDS.1098 or ERR1022471.contigs.RAST.CDS.1096)) | -
KARA1: ketol-acid reductoisomerase (2,3-dihydroxy-3-methylbutanoate) | (R)-2,3-Dihydroxy-3-methylbutanoate + NADP+ ⇌ (S)-2-Acetolactate + H+ + NADPH | cytosol | 1.1.1.86 | ERR1022471.contigs.RAST.CDS.3258 | -
ACLS_b: 2-Acetolactate pyruvate-lyase (carboxylating) | (S)-2-Acetolactate + Thiamine diphosphate ⇌ Hydroxy ethyl Thiamin diphosphate + Pyruvate | cytosol | 2.2.1.6 | (ERR1022471.contigs.RAST.CDS.920 or ERR1022471.contigs.RAST.CDS.3259 or ERR1022471.contigs.RAST.CDS.923) and (ERR1022471.contigs.RAST.CDS.4220 or ERR1022471.contigs.RAST.CDS.924) | -
ACHBPL: (S)-2-Aceto-2-hydroxybutanoate pyruvate-lyase (carboxylating) | 2-Oxobutanoate + Hydroxy ethyl Thiamin diphosphate ⇌ (S)-2-Aceto-2-hydroxybutanoate + Thiamine diphosphate | cytosol | 2.2.1.6 | (ERR1022471.contigs.RAST.CDS.4220 or ERR1022471.contigs.RAST.CDS.924) and (ERR1022471.contigs.RAST.CDS.3259 or ERR1022471.contigs.RAST.CDS.923 or ERR1022471.contigs.RAST.CDS.920) | -
ACLS_a: pyruvatethiamin diphosphate acetaldehydetransferase | H+ + Pyruvate + Thiamine diphosphate → CO2 + Hydroxy ethyl Thiamin diphosphate | cytosol | 2.2.1.6 | (ERR1022471.contigs.RAST.CDS.924 or ERR1022471.contigs.RAST.CDS.4220) and (ERR1022471.contigs.RAST.CDS.920 or ERR1022471.contigs.RAST.CDS.923 or ERR1022471.contigs.RAST.CDS.3259) | -
ALACI: (S)-2-Acetolactate isomerase | (S)-2-Acetolactate ⇌ 2-Oxo-3-hydroxyisovalerate | cytosol | 5.4.99.3, 1.1.1.86 | ERR1022471.contigs.RAST.CDS.3258 | -
KARA3: ketol-acid reductoisomerase (2,3-dihydroxy-3-methylbutanoate) | (R)-2,3-Dihydroxy-3-methylbutanoate + NADP+ ⇌ 2-Oxo-3-hydroxyisovalerate + H+ + NADPH | cytosol | 1.1.1.86 | ERR1022471.contigs.RAST.CDS.3258 | -
MMSAD2: methylmalonate-semialdehyde dehydrogenase (propanol) | CoA + NAD+ + Propanal → H+ + NADH + Propanoyl-CoA | cytosol | 1.2.1.27 | ERR1022471.contigs.RAST.CDS.1549 | -